Nonribosomal peptide structures - Campylobacter concisus 13826
KEGG pathway cco01054
Organism: Campylobacter concisus 13826 (Prokaryotes > Bacteria > Campylobacterota > Campylobacter)
Projected from a reference pathway through KEGG orthologs, so not all of it need apply to this organism.
Class: Metabolism > Metabolism of terpenoids and polyketides

## Genes
  CCC13826_1511: aspartate racemase [K01779; EC 5.1.1.13]

## Compounds on the reference map, across all species
L-Serine; Viomycin; Bleomycin B2; Microcystin LR; Gramicidin S; Pristinamycin IA; Mycosubtilin; Tyrocidine; Fengycin; Surfactin; Lichenysin D; Iturin A; Bacillomycin D; Syringomycin; Bacitracin A; Aminomalonyl-[acp]; Colibactin
